Organism: Mus musculus (translated from human by orthology)

Regulation collected from pathway and interaction resources:
- Foxp3 (Forkhead box protein P3) regulates transcription of [this gene product] [HTRIdb; PMID 20554955]

Target: Mettl24
Identifier: Q8CCB5
Protein name: Probable methyltransferase-like protein 24